Organism: Paraburkholderia xenovorans LB400. Proteins placed by automatic annotation (unreviewed entries).

Other members. Genes: Bxe_B2251a (Q13QA5)

Pathway: lipooligosaccharide biosynthesis (bacterial outer membrane biogenesis) in Paraburkholderia xenovorans LB400.
